Lipid metabolism > glycerolipid biosynthesis > triacylglycerol > acyl-CoA:diacylglycerol acyltransferase activities > acyl-CoA:diacylglycerol acyltransferase (DGAT2)
Beta vulgaris, MapMan bin assignment (PLAZA 5.0)

Identifier: 5.2.3.1.2
Parent bin: Lipid metabolism > glycerolipid biosynthesis > triacylglycerol > acyl-CoA:diacylglycerol acyltransferase activities

Genes assigned to this bin (4):
EL10Ac1g01446, EL10Ac5g11359, EL10Ac6g14719, EL10Ac9g22730
